L-isoleucine biosynthesis in Bacteroides reticulotermitis

Class: Amino-acid biosynthesis. Proteins placed by automatic annotation (unreviewed entries).

Sub-pathway: L-isoleucine from 2-oxobutanoate
Step 1 of 4: acetolactate synthase (EC 2.2.1.6). Genes: GGR06_000158 (A0A840CV10), GGR06_000157 (A0A840CWF2)
  2 pyruvate + H(+) = (2S)-2-acetolactate + CO2 [RHEA:25249]
Step 3 of 4: dihydroxy-acid dehydratase (EC 4.2.1.9). Genes: ilvD (GGR06_000159, A0A840CR78)
  (2R,3R)-2,3-dihydroxy-3-methylpentanoate = (S)-3-methyl-2-oxopentanoate + H2O [RHEA:27694]
  (2R)-2,3-dihydroxy-3-methylbutanoate = 3-methyl-2-oxobutanoate + H2O [RHEA:24809]
Step 4 of 4: branched-chain-amino-acid transaminase (EC 2.6.1.42). Genes: GGR06_000363 (A0A840CYW5)
  L-isoleucine + 2-oxoglutarate = (S)-3-methyl-2-oxopentanoate + L-glutamate [RHEA:24801]
  L-valine + 2-oxoglutarate = 3-methyl-2-oxobutanoate + L-glutamate [RHEA:24813]
  L-leucine + 2-oxoglutarate = 4-methyl-2-oxopentanoate + L-glutamate [RHEA:18321]

Not placed at a step:
Other members. Genes: GGR06_000155 (A0A840CSW7)
